Organism: Lupinus albus
Source: MapMan bin assignment (PLAZA 5.0)

Component (1):
Lalb_Chr04g0257521

Component (2):
Lalb_Chr09g0331391, Lalb_Chr16g0392291

MapMan bin: RNA processing > organelle machinery > pre-mRNA splicing > plastidial RNA splicing > group-II intron splicing > CRS2-CAF splicing factor complexes
Identifier: 16.11.4.1.1.9
Parent bin: RNA processing > organelle machinery > pre-mRNA splicing > plastidial RNA splicing > group-II intron splicing
Child terms with annotated genes: RNA processing > organelle machinery > pre-mRNA splicing > plastidial RNA splicing > group-II intron splicing > CRS2-CAF splicing factor complexes > component CRS2 (1); RNA processing > organelle machinery > pre-mRNA splicing > plastidial RNA splicing > group-II intron splicing > CRS2-CAF splicing factor complexes > component CAF (2)
